Aminobenzoate degradation - Xanthomonas tesorieronis
KEGG pathway xts00627
Organism: Xanthomonas tesorieronis (Prokaryotes > Bacteria > other Gammaproteobacteria > Xanthomonas)
The steps and any description are KEGG's general ones. This genome's genes are matched to them by orthology.
Only part of this genome's gene assignments is listed here.
Class: Metabolism > Xenobiotics biodegradation and metabolism

[Reactions]
* Benzamide => Benzoate. Benzamide + H2O <=> Benzoate + Ammonia (R05590, EC 3.5.1.4). Catalysed by amidase: AB3X08_17045.
